pyrimidine deoxyribonucleotide phosphorylation

Organism: Shewanella oneidensis MR-1
Source: SONE211586Cyc 22.5 (computationally predicted pathway/genome database)

Identifier: PWY-7197
Pathway class: Metabolic Clusters; Pyrimidine Nucleotide Salvage
Part of: superpathway of pyrimidine deoxyribonucleoside salvage
Linked pathways: dCMP -> pyrimidine deoxyribonucleosides salvage; dTMP -> pyrimidine deoxyribonucleosides salvage
Evidence: computational

Reaction steps:
1. ATP + dCMP => ADP + dCDP (EC 2.7.4.25, 2.7.4.14, 2.7.4.13; RXN-7913)
   enzyme: cytidylate kinase Cmk, encoded by cmk (SO_2403); located in cytosol
2. dCDP + ATP => dCTP + ADP (EC 2.7.4.6; DCDPKIN-RXN)
   enzyme: nucleoside diphosphate kinase Ndk, encoded by ndk (SO_2274); located in cytosol
3. ATP + dTMP => ADP + dTDP (EC 2.7.4.12, 2.7.4.13, 2.7.4.9; DTMPKI-RXN)
   enzyme: thymidylate kinase Tmk, encoded by tmk (SO_2613); located in cytosol
4. dTDP + ATP => dTTP + ADP (EC 2.7.4.6; DTDPKIN-RXN)
   enzyme: nucleoside diphosphate kinase Ndk, encoded by ndk (SO_2274); located in cytosol

Genes (3): cmk, ndk, tmk
